Selenocysteinyl-tRNA(Sec) biosynthesis in Desulfocapsa sulfexigens DSM 10523

Class: Aminoacyl-tRNA biosynthesis. Proteins placed by automatic annotation (unreviewed entries).

Sub-pathway: L-seryl-tRNA(Sec) from L-serine and tRNA(Sec)
Step 1 of 1: serine--tRNA ligase (EC 6.1.1.11). Genes: serS (UWK_01856, M1P4K7)
  tRNA(Ser) + L-serine + ATP = L-seryl-tRNA(Ser) + AMP + diphosphate + H(+) [RHEA:12292]
  tRNA(Sec) + L-serine + ATP = L-seryl-tRNA(Sec) + AMP + diphosphate + H(+) [RHEA:42580]

Sub-pathway: selenocysteinyl-tRNA(Sec) from L-seryl-tRNA(Sec) (bacterial route)
Step 1 of 1: L-seryl-tRNA(Sec) selenium transferase (EC 2.9.1.1). Genes: selA (UWK_03313, M1PJV7)
  L-seryl-tRNA(Sec) + selenophosphate + H(+) = L-selenocysteinyl-tRNA(Sec) + phosphate [RHEA:22728]
